Secondary metabolism > terpenoids > carotenoid biosynthesis > xanthophylls > zeaxanthin epoxidase (ZEP)
Avicennia marina, MapMan bin assignment (PLAZA 5.0)

Identifier: 9.1.6.2.3
Parent bin: Secondary metabolism > terpenoids > carotenoid biosynthesis > xanthophylls

Genes assigned to this bin (2):
- MSTRG.23744
- MSTRG.2882
